Pathway: Ribosome - Roseivivax marinus
KEGG pathway rmh03010
Organism: Roseivivax marinus (Prokaryotes > Bacteria > Alphaproteobacteria > Roseivivax)
Derived from the reference map by orthology, which does not show that the pathway is active here.
Class: Genetic Information Processing > Translation

[Genes]
  LVO79_00395: 16S ribosomal RNA [K01977]
  LVO79_05570: 16S ribosomal RNA [K01977]
  LVO79_00410: 23S ribosomal RNA [K01980]
  LVO79_05585: 23S ribosomal RNA [K01980]
  rrf (LVO79_00415): 5S ribosomal RNA [K01985]
  rrf (LVO79_05590): 5S ribosomal RNA [K01985]
  rpsA (LVO79_01520): 30S ribosomal protein S1 [K02945]
  rpsB (LVO79_08075): 30S ribosomal protein S2 [K02967]
  rpsC (LVO79_03320): 30S ribosomal protein S3 [K02982]
  rpsD (LVO79_01245): 30S ribosomal protein S4 [K02986]
  rpsE (LVO79_03390): 30S ribosomal protein S5 [K02988]
  rpsF (LVO79_07565): 30S ribosomal protein S6 [K02990]
  rpsG (LVO79_03270): 30S ribosomal protein S7 [K02992]
  rpsH (LVO79_03375): 30S ribosomal protein S8 [K02994]
  rpsI (LVO79_06355): 30S ribosomal protein S9 [K02996]
  rpsJ (LVO79_03285): 30S ribosomal protein S10 [K02946]
  rpsK (LVO79_03435): 30S ribosomal protein S11 [K02948]
  rpsL (LVO79_03265): 30S ribosomal protein S12 [K02950]
  rpsM (LVO79_03430): 30S ribosomal protein S13 [K02952]
  rpsN (LVO79_03370): 30S ribosomal protein S14 [K02954]
  rpsO (LVO79_13940): 30S ribosomal protein S15 [K02956]
  rpsP (LVO79_00605): 30S ribosomal protein S16 [K02959]
  rpsQ (LVO79_03350): 30S ribosomal protein S17 [K02961]
  rpsR (LVO79_07560): 30S ribosomal protein S18 [K02963]
  rpsS (LVO79_03310): 30S ribosomal protein S19 [K02965]
  rpsT (LVO79_18195): 30S ribosomal protein S20 [K02968]
  rpsU (LVO79_03630): 30S ribosomal protein S21 [K02970]
  rplA (LVO79_12725): 50S ribosomal protein L1 [K02863]
  rplB (LVO79_03305): 50S ribosomal protein L2 [K02886]
  rplC (LVO79_03290): 50S ribosomal protein L3 [K02906]
  rplD (LVO79_03295): 50S ribosomal protein L4 [K02926]
  rplE (LVO79_03365): 50S ribosomal protein L5 [K02931]
  rplF (LVO79_03380): 50S ribosomal protein L6 [K02933]
  rplI (LVO79_07555): 50S ribosomal protein L9 [K02939]
  rplJ (LVO79_12705): 50S ribosomal protein L10 [K02864]
  rplK (LVO79_12730): 50S ribosomal protein L11 [K02867]
  rplL (LVO79_12700): 50S ribosomal protein L7/L12 [K02935]
  rplM (LVO79_06350): 50S ribosomal protein L13 [K02871]
  rplN (LVO79_03355): 50S ribosomal protein L14 [K02874]
  rplO (LVO79_03415): 50S ribosomal protein L15 [K02876]
  rplP (LVO79_03325): 50S ribosomal protein L16 [K02878]
  rplQ (LVO79_03445): 50S ribosomal protein L17 [K02879]
  rplR (LVO79_03385): 50S ribosomal protein L18 [K02881]
  rplS (LVO79_00580): 50S ribosomal protein L19 [K02884]
  rplT (LVO79_03555): 50S ribosomal protein L20 [K02887]
  LVO79_10220: 50S ribosomal protein L21 [K02888]
  rplV (LVO79_03315): 50S ribosomal protein L22 [K02890]
  LVO79_03300: 50S ribosomal protein L23 [K02892]
  rplX (LVO79_03360): 50S ribosomal protein L24 [K02895]
  LVO79_11725: 50S ribosomal protein L25/general stress protein Ctc [K02897]
  rpmA (LVO79_10215): 50S ribosomal protein L27 [K02899]
  rpmB (LVO79_02710): 50S ribosomal protein L28 [K02902]
  rpmC (LVO79_03345): 50S ribosomal protein L29 [K02904]
  rpmD (LVO79_03395): 50S ribosomal protein L30 [K02907]
  rpmE (LVO79_00575): 50S ribosomal protein L31 [K02909]
  rpmF (LVO79_08285): 50S ribosomal protein L32 [K02911]
  rpmG (LVO79_04610): 50S ribosomal protein L33 [K02913]
  rpmH (LVO79_14600): 50S ribosomal protein L34 [K02914]
  rpmI (LVO79_03550): 50S ribosomal protein L35 [K02916]
  ykgO (LVO79_14420): type B 50S ribosomal protein L36 [K02919]
